Fatty acid biosynthesis in unclassified Clostridium (metagenomic species pangenome msp_1353)
Subsystem of Gut microbiome atlas model msp_1353, a genome-scale metabolic model of unclassified Clostridium (metagenomic species pangenome msp_1353). It holds 25 reactions.
The model file names no subsystems; reactions are grouped by the subsystem or pathway that their identifiers have in BiGG, VMH, KEGG or MetaCyc, so a group may be only a fragment of its pathway.

reaction | equation | compartment | EC | gene rule | PMID
Acetyl-CoA:carbon-dioxide ligase (ADP-forming) | ATP + Acetyl-CoA + H2CO3 <-> ADP + Phosphate + H+ + Malonyl-CoA | cytosol | 6.4.1.2 | - | -
malonyl-ACP:[acyl-carrier-protein] transferase | Malonyl-CoA + ACP <-> CoA + Malonyl-acyl-carrierprotein- | cytosol | 2.3.1.0, 2.3.1.39, 2.3.1.85, 2.3.1.86 | - | -
Octanoyl-[acyl-carrier protein]:malonyl-[acyl-carrier-protein] | H+ + Octanoyl-ACP + Malonyl-acyl-carrierprotein- -> CO2 + 3-oxodecanoyl-acp + ACP | cytosol | 2.3.1.41, 2.3.1.85, 2.3.1.86, 2.3.1.179, 2.3.1.180 | - | -
(3R)-3-Hydroxydecanoyl-[acyl-carrier-protein]:NADP+ oxidoreductase | NADPH + H+ + 3-oxodecanoyl-acp -> NADP + (R)-3-Hydroxydecanoyl-[acyl-carrier protein] | cytosol | 1.1.1.100, 2.3.1.85, 2.3.1.86 | - | -
Tetradecanoyl-[acyl-carrier protein]:malonyl-[acyl-carrier-protein] | H+ + Myristoyl-ACP + Malonyl-acyl-carrierprotein- -> CO2 + 3-oxohexadecanoyl-acp + ACP | cytosol | 2.3.1.41, 2.3.1.85, 2.3.1.86, 2.3.1.179, 2.3.1.180 | - | -
(3R)-3-Hydroxypalmitoyl-[acyl-carrier-protein]:NADP+ oxidoreductase | NADPH + H+ + 3-oxohexadecanoyl-acp -> NADP + R-3-hydroxypalmitoyl-acyl-carrierprotein- | cytosol | 1.1.1.100, 2.3.1.85, 2.3.1.86 | - | -
dodecanoyl-[acyl-carrier-protein]:malonyl-[acyl-carrier-protein] | H+ + Dodecanoyl-ACP + Malonyl-acyl-carrierprotein- -> CO2 + 3-oxotetradecanoyl-acp + ACP | cytosol | 2.3.1.41, 2.3.1.85, 2.3.1.86, 2.3.1.179, 2.3.1.180 | - | -
(3R)-3-Hydroxytetradecanoyl-[acyl-carrier-protein]:NADP+ | NADPH + H+ + 3-oxotetradecanoyl-acp -> NADP + HMA | cytosol | 1.1.1.100, 2.3.1.85, 2.3.1.86 | - | -
butyryl-[acyl-carrier protein]:malonyl-[acyl-carrier-protein] | H+ + Butyryl-ACP + Malonyl-acyl-carrierprotein- -> CO2 + 3-Oxohexanoyl-[acp] + ACP | cytosol | 2.3.1.41, 2.3.1.85, 2.3.1.86, 2.3.1.179, 2.3.1.180 | - | -
(3R)-3-Hydroxyhexanoyl-[acyl-carrier-protein]:NADP+ oxidoreductase | NADPH + H+ + 3-Oxohexanoyl-[acp] -> NADP + D-3-Hydroxyhexanoyl-[acp] | cytosol | 1.1.1.100, 2.3.1.85, 2.3.1.86 | - | -
Acyl-[acyl-carrier-protein]:malonyl-[acyl-carrier-protein] | H+ + Malonyl-acyl-carrierprotein- + Acetyl-ACP -> CO2 + Acetoacetyl-ACP + ACP | cytosol | 2.3.1.41, 2.3.1.85, 2.3.1.86, 2.3.1.179, 2.3.1.180 | - | -
(3R)-3-Hydroxybutanoyl-[acyl-carrier protein]:NADP+ oxidoreductase | NADP + (R)-3-Hydroxybutanoyl-[acyl-carrier protein] <-> NADPH + H+ + Acetoacetyl-ACP | cytosol | 1.1.1.100, 2.3.1.85, 2.3.1.86 | - | -
Decanoyl-[acyl-carrier protein]:malonyl-[acyl-carrier-protein] | H+ + Decanoyl-ACP + Malonyl-acyl-carrierprotein- -> CO2 + 3-oxododecanoyl-acp + ACP | cytosol | 2.3.1.41, 2.3.1.85, 2.3.1.86, 2.3.1.179, 2.3.1.180 | - | -
(3R)-3-Hydroxydodecanoyl-[acyl-carrier-protein]:NADP+ oxidoreductase | NADPH + H+ + 3-oxododecanoyl-acp -> NADP + D-3-Hydroxydodecanoyl-[acp] | cytosol | 1.1.1.100, 2.3.1.85, 2.3.1.86 | - | -
hexanoyl-[acyl-carrier protein]:malonyl-[acyl-carrier-protein] | H+ + Hexanoyl-ACP + Malonyl-acyl-carrierprotein- -> CO2 + 3-oxooctanoyl-acp + ACP | cytosol | 2.3.1.41, 2.3.1.85, 2.3.1.86, 2.3.1.179, 2.3.1.180 | - | -
(3R)-3-Hydroxyoctanoyl-[acyl-carrier-protein]:NADP+ oxidoreductase | NADPH + H+ + 3-oxooctanoyl-acp -> NADP + (R)-3-Hydroxyoctanoyl-[acyl-carrier protein] | cytosol | 1.1.1.100, 2.3.1.85, 2.3.1.86 | - | -
Butyryl-[acyl-carrier protein]:malonyl-CoA | NADH + H+ + But-2-enoyl-[acyl-carrier protein] -> NAD + Butyryl-ACP | cytosol | 1.3.1.9, 2.3.1.86 | - | -
Tetradecanoyl-[acyl-carrier protein]:malonyl-CoA | NADH + H+ + (2E)-Tetradecenoyl-[acp] -> NAD + Myristoyl-ACP | cytosol | 1.3.1.9, 2.3.1.86 | - | -
Dodecanoyl-[acyl-carrier protein]:malonyl-CoA | NADH + H+ + (2E)-Dodecenoyl-[acp] -> NAD + Dodecanoyl-ACP | cytosol | 1.3.1.9, 2.3.1.86 | - | -
Octanoyl-[acyl-carrier protein]:malonyl-CoA | NADH + H+ + (2E)-Octenoyl-[acp] -> NAD + Octanoyl-ACP | cytosol | 1.3.1.9, 2.3.1.86 | - | -
Hexanoyl-[acyl-carrier protein]:malonyl-CoA | NADH + H+ + (2E)-Hexenoyl-[acp] -> NAD + Hexanoyl-ACP | cytosol | 1.3.1.9, 2.3.1.86 | - | -
Decanoyl-[acyl-carrier protein]:malonyl-CoA | NADH + H+ + (2E)-Decenoyl-[acp] -> NAD + Decanoyl-ACP | cytosol | 1.3.1.9, 2.3.1.86 | - | -
Hexadecanoyl-[acyl-carrier protein]:malonyl-CoA | NADH + H+ + (2E)-Hexadecenoyl-[acp] -> NAD + hexadecanoyl-acp | cytosol | 1.3.1.9, 2.3.1.86 | - | -
3oxoacyl-acp reductase (c18:0) | NADPH + H+ + 3-Oxostearoyl-[acp] -> NADP + 3-Hydroxystearoyl-[acp] | cytosol | 1.1.1.100 | - | -
rxn07579 | NADH + H+ + (2E)-Octadecenoyl-[acp] -> NAD + Stearoyl-[acyl-carrier protein] | cytosol | 1.3.1.- | - | -